Pathway: Carbon fixation pathways in prokaryotes - Malaciobacter pacificus
KEGG pathway apai00720
Organism: Malaciobacter pacificus (Prokaryotes > Bacteria > Campylobacterota > Malaciobacter)
Genes are placed on KEGG's reference pathway by orthology. The organism may not use every step.
Class: Metabolism > Energy metabolism

[Phosphate acetyltransferase-acetate kinase pathway, acetyl-CoA => acetate (module M00579, complete in this genome)]
1) Acetyl-CoA <=> Acetyl phosphate. Acetyl-CoA + Orthophosphate <=> CoA + Acetyl phosphate (R00230, EC 2.3.1.8). Catalysed by phosphate acetyltransferase: pta (APAC_0524).
2) Acetyl phosphate <=> Acetate. ATP + Acetate <=> ADP + Acetyl phosphate (R00315, EC 2.7.2.1). Catalysed by acetate kinase: ackA (APAC_0523).

[Reductive citrate cycle (Arnon-Buchanan cycle) (module M00173, partly present)]
1) Acetyl-CoA => Pyruvate. 2 Reduced ferredoxin + Acetyl-CoA + CO2 + 2 H+ <=> 2 Oxidized ferredoxin + Pyruvate + CoA (R01196, EC 1.2.7.1, 1.2.7.11). Catalysed by pyruvate ferredoxin oxidoreductase alpha subunit: porA (APAC_0173); pyruvate ferredoxin oxidoreductase beta subunit: porB (APAC_0172); pyruvate ferredoxin oxidoreductase delta subunit: porD (APAC_0174); pyruvate ferredoxin oxidoreductase gamma subunit: porG (APAC_0175); 2-oxoglutarate/2-oxoacid ferredoxin oxidoreductase subunit alpha: oorA (APAC_1694); 2-oxoglutarate/2-oxoacid ferredoxin oxidoreductase subunit beta: oorB (APAC_1695). Alternatively: Pyruvate + CoA + Oxidized flavodoxin <=> Acetyl-CoA + CO2 + Reduced flavodoxin (R10866, EC 1.2.8.1). Catalysed by pyruvate synthase (flavodoxin) subunit A: porA; pyruvate synthase (flavodoxin) subunit B: porB; pyruvate synthase (flavodoxin) subunit C: porG; pyruvate synthase (flavodoxin) subunit D: porD.
2) Pyruvate => Phosphoenolpyruvate. Reaction R00199 or R00206. No gene is listed for this step.
3) Phosphoenolpyruvate => Oxaloacetate. Reaction R00345. No gene is listed for this step.
  Alternative to steps 2-3: Pyruvate => Oxaloacetate. ATP + Pyruvate + HCO3- <=> ADP + Orthophosphate + Oxaloacetate (R00344, EC 6.4.1.1). Catalysed by pyruvate carboxylase subunit A: pycA (APAC_0396); pyruvate carboxylase subunit B: oadA (APAC_1407).
4) Oxaloacetate => (S)-Malate. (S)-Malate + NAD+ <=> Oxaloacetate + NADH + H+ (R00342, EC 1.1.1.37). Catalysed by malate dehydrogenase: mdh (APAC_1632).
5) (S)-Malate <=> Fumarate. (S)-Malate <=> Fumarate + H2O (R01082, EC 4.2.1.2). Catalysed by fumarate hydratase, class I: fumA (APAC_2034).
6) Fumarate <=> Succinate. Quinone + Succinate <=> Hydroquinone + Fumarate (R02164, EC 1.3.5.1). Catalysed by succinate dehydrogenase flavoprotein subunit: frdA (APAC_2193); succinate dehydrogenase iron-sulfur subunit: frdB (APAC_2194); succinate dehydrogenase subunit C: frdC (APAC_2192).
7) Succinate => Succinyl-CoA. Reaction R00405. No gene is listed for this step.
8) Succinyl-CoA => 2-Oxoglutarate. 2 Reduced ferredoxin + Succinyl-CoA + CO2 + 2 H+ <=> 2 Oxidized ferredoxin + 2-Oxoglutarate + CoA (R01197, EC 1.2.7.11, 1.2.7.3). Catalysed by 2-oxoglutarate/2-oxoacid ferredoxin oxidoreductase subunit alpha: oorA; 2-oxoglutarate/2-oxoacid ferredoxin oxidoreductase subunit beta: oorB; 2-oxoglutarate ferredoxin oxidoreductase subunit delta: oorD (APAC_1693); 2-oxoglutarate ferredoxin oxidoreductase subunit gamma: oorC (APAC_1696).
9) 2-Oxoglutarate => Isocitrate. Isocitrate + NADP+ <=> 2-Oxoglutarate + CO2 + NADPH + H+ (R00267, EC 1.1.1.42). Catalysed by isocitrate dehydrogenase: icd (APAC_1279).
10) Isocitrate => cis-Aconitate. Isocitrate <=> cis-Aconitate + H2O (R01900, EC 4.2.1.3). Catalysed by aconitate hydratase: acnA (APAC_1230); aconitate hydratase 2 / 2-methylisocitrate dehydratase: acnB (APAC_1015).
11) cis-Aconitate => Citrate. Citrate <=> cis-Aconitate + H2O (R01325, EC 4.2.1.3). Catalysed by aconitate hydratase: acnA; aconitate hydratase 2 / 2-methylisocitrate dehydratase: acnB.
12) Citrate => (3S)-Citryl-CoA. Reaction R01322. No gene is listed for this step.
13) (3S)-Citryl-CoA => Oxaloacetate + Acetyl-CoA. Reaction R00354. No gene is listed for this step.

[Further reactions]
  Acetyl-CoA => Malonyl-CoA. ATP + Acetyl-CoA + HCO3- <=> ADP + Orthophosphate + Malonyl-CoA (R00742, EC 6.4.1.2). Catalysed by acetyl-CoA carboxylase, biotin carboxylase subunit: accC (APAC_0063); acetyl-CoA carboxylase carboxyl transferase subunit alpha: accA (APAC_0317); acetyl-CoA carboxylase carboxyl transferase subunit beta: accD (APAC_0486); acetyl-CoA carboxylase biotin carboxyl carrier protein: accB (APAC_0062).
  L-erythro-3-Methylmalyl-CoA => 2-Methylfumaryl-CoA. L-erythro-3-Methylmalyl-CoA <=> 2-Methylfumaryl-CoA + H2O (R05076, EC 4.2.1.148). Catalysed by 2-methylfumaryl-CoA hydratase: APAC_2032.
  10-Formyltetrahydrofolate => 5,10-Methenyltetrahydrofolate. 5,10-Methenyltetrahydrofolate + H2O <=> 10-Formyltetrahydrofolate + H+ (R01655, EC 3.5.4.9). Catalysed by methylenetetrahydrofolate dehydrogenase (NADP+) / methenyltetrahydrofolate cyclohydrolase: folD (APAC_0734).
  5,10-Methenyltetrahydrofolate => 5,10-Methylenetetrahydrofolate. 5,10-Methylenetetrahydrofolate + NADP+ <=> 5,10-Methenyltetrahydrofolate + NADPH (R01220, EC 1.5.1.5). Catalysed by methylenetetrahydrofolate dehydrogenase (NADP+) / methenyltetrahydrofolate cyclohydrolase: folD.
  Acetate => Acetyl-CoA. ATP + Acetate + CoA <=> AMP + Diphosphate + Acetyl-CoA (R00235, EC 6.2.1.1). Catalysed by acetyl-CoA synthetase: APAC_2031.

[Modules complete in this genome]
  Phosphate acetyltransferase-acetate kinase pathway, acetyl-CoA => acetate (M00579)
